EMBL GEMs Intrasporangium chromatireducens Q5 1: Aromatic Acid Breakdown
Organism: Intrasporangium chromatireducens Q5 1
3 reactions and 2 genes.
The model file names no subsystems; reactions are grouped by the subsystem or pathway that their identifiers have in BiGG, VMH, KEGG or MetaCyc, so a group may be only a fragment of its pathway.

1. HPA permease (3HOXPACt2pp)
   H+ [periplasm] + 3 Hydroxyphenylacetic acid [periplasm] => H+ [cytosol] + 3 Hydroxyphenylacetic acid [cytosol]
   Genes: WP_051518500.1

2. HPA monooxygenase (3HPAOX), EC 1.14.14.9
   H+ + NADH + O2 + 3 Hydroxyphenylacetic acid => H2O + NAD+ + 3-4-Dihydroxyphenylacetate  (cytosol)

3. Phenylacetic acid transport via outer membrane porin (PACt1)
   Phenylacetic acid [extracellular space] <=> Phenylacetic acid [periplasm]
   Genes: WP_034714393.1